# PTK2
Organism: Homo sapiens

Predicted complexes listed under this subunit:
LPXN, PTK2 [hu.MAP2]
PTK2, PRKG1 [hu.MAP3]
SERPINB10, BCAT1, PTK2 [hu.MAP]
FDXR, PTK2, TWF2, CSNK1G3 [hu.MAP]
DEAF1, PTK2, CEP55, BSPRY [hu.MAP3]
DEAF1, PTK2, BSPRY, RNF135 [hu.MAP3]
PTEN, PTK2, ARHGAP26 [CFinder, Compleat]
OAS2, PTK2, ACACA, PRKG1, GIMAP8 [hu.MAP2]
DEAF1, PTK2, PRKG1, CEP55, BSPRY, RNF135 [hu.MAP3]
LPXN, PTK2, APBB1IP, PLEKHH2, PLEKHH1, ZNF281, ZBTB12 [hu.MAP2]